# Other types of O-glycan biosynthesis - Pteropus vampyrus (large flying fox)
KEGG pathway pvp00514
Organism: Pteropus vampyrus (large flying fox) (Eukaryotes > Animals > Mammals > Chiroptera)
Genes are placed on KEGG's reference pathway by orthology. The organism may not use every step.
Class: Metabolism > Glycan biosynthesis and metabolism

O-linked glycosylation is the attachment of monosaccharides to the hydroxyl groups of amino acids, mostly serine and threonine, and is found in eukaryotes, archaea and bacteria. O-glycans exhibit diverse types of modifications where the innermost monosaccharide is N-acetylgalactosamine (map00512), mannose in mammals (map00515), and others (this map) including N-acetylglucosamine, fucose, glucose, galactose, mannose in yeast and arabinose in plants.

## Reactions
- UDP-alpha-D-galactose + Procollagen 5-hydroxy-L-lysine <=> UDP + 5-(D-Galactosyloxy)-L-lysine-procollagen (R03380, EC 2.4.1.50). Catalysed by collagen beta-1,O-galactosyltransferase: COLGALT2 (105295060), COLGALT1 (105296616); lysyl hydroxylase/galactosyltransferase/glucosyltransferase: PLOD3 (105299719).
- UDP-glucose + 5-(D-Galactosyloxy)-L-lysine-procollagen <=> UDP + 1,2-D-Glucosyl-5-D-(galactosyloxy)-L-lysine-procollagen (R04491, EC 2.4.1.66). Catalysed by lysyl hydroxylase/galactosyltransferase/glucosyltransferase: PLOD3.
- UDP-N-acetyl-D-galactosamine + [Protein]-L-serine <=> UDP + Tn antigen (R05907, EC 2.4.1.41). Catalysed by polypeptide N-acetylgalactosaminyltransferase: GALNT15 (105288574), GALNT10 (105289931), GALNT3 (105290847), GALNT5 (105291393), GALNT13 (105291478), GALNT7 (105292210), GALNTL6 (105292211), GALNT1 (105293063), 105293230, GALNT8 (105293277), GALNT12 (105296288), GALNT17 (105296718), GALNT14 (105299155), GALNT18 (105303548), GALNT11 (105303764), GALNTL5 (105303779), GALNT2 (105306025), GALNT6 (105307019), GALNT16 (105308019).
- UDP-D-galactose + Tn antigen <=> UDP + Thomsen-Friedenreich antigen (R05908, EC 2.4.1.122). Catalysed by glycoprotein-N-acetylgalactosamine 3-beta-galactosyltransferase: C1GALT1 (105294143); C1GALT1-specific chaperone 1: C1GALT1C1 (105304248).
- Dolichyl phosphate D-mannose + [Protein]-L-serine <=> Dolichyl phosphate + G13027 (R07620, EC 2.4.1.109). Catalysed by dolichyl-phosphate-mannose-protein mannosyltransferase: POMT2 (105290092), POMT1 (105298684).
- UDP-D-xylose + G13051 <=> UDP + G03532 (R09290, EC 2.4.2.42). Catalysed by UDP-D-xylose:beta-D-glucoside alpha-1,3-D-xylosyltransferase: GXYLT2 (105294987), GXYLT1 (105306501).
- GDP-L-fucose + [Protein]-L-serine <=> GDP + G13052 (R09295, EC 2.4.1.221). Catalysed by peptide-O-fucosyltransferase: POFUT1 (105305513), POFUT2 (105305968).
- UDP-N-acetyl-D-glucosamine + G13052 <=> UDP + G13053 (R09296, EC 2.4.1.222). Catalysed by fringe: LFNG (105294596), RFNG (105301167), MFNG (105311554).
- CMP-N-acetylneuraminate + G13054 <=> CMP + G05914 (R09297, EC 2.4.3.6). Catalysed by N-acetyllactosaminide alpha-2,3-sialyltransferase (sialyltransferase 6): ST3GAL3 (105297095).
- CMP-N-acetylneuraminate + G13054 <=> CMP + G10982 (R09298, EC 2.4.3.1). Catalysed by beta-galactoside alpha-2,6-sialyltransferase (sialyltransferase 1): ST6GAL1 (105306693); beta-galactoside alpha-2,6-sialyltransferase (sialyltransferase 2): ST6GAL2 (105302060).
- UDP-D-galactose + G13053 <=> UDP + G13054 (R09299, EC 2.4.1.-). Catalysed by beta-1,4-galactosyltransferase 1: B4GALT1 (105306412); beta-1,4-galactosyltransferase 2: B4GALT2 (105297100).
- UDP-N-acetyl-D-glucosamine + [Protein]-L-serine <=> UDP + G12573 (R09304, EC 2.4.1.255). Catalysed by protein O-GlcNAc transferase: OGT (105299598); EGF domain-specific O-GlcNAc transferase: EOGT (105291016).
- UDP-D-glucose + [Protein]-L-serine <=> UDP + G13051 (R09315, EC 2.4.1.376). Catalysed by EGF-domain serine glucosyl/xylosyltransferase: POGLUT1 (105302432).
- UDP-D-glucose + G13052 <=> UDP + G10981 (R09316, EC 2.4.1.-). Catalysed by UDP-glucose:O-linked fucose beta-1,3-glucosyltransferase: 105292123, 105306582.
- UDP-D-xylose + G03532 <=> UDP + G10913 (R12637, EC 2.4.2.62). Catalysed by xylosyl alpha-1,3-xylosyltransferase: 105307702, 111733621.

## Other genes on the map
- POFUT4 (105288857): alpha-(1,3)-fucosyltransferase 11 isoform X1 [K11257; EC 2.4.1.221]
- POFUT3 (105300048): alpha-(1,3)-fucosyltransferase 10 isoform X1 [K09669; EC 2.4.1.221]
